Organism: Allium sativum
Source: MapMan bin assignment (PLAZA 5.0)

Genes assigned to this bin (2):
- Asa4G00260
- Asa4G04962

MapMan bin: External stimuli response > temperature > sensing and signalling > temperature sensor protein (CNGC2)
Identifier: 26.4.1.1
Parent bin: External stimuli response > temperature > sensing and signalling
